Menaquinone biosynthesis in Candidatus Nitrosopelagicus brevis

Class: Quinol/quinone metabolism. Proteins placed by automatic annotation (unreviewed entries).

Member: cyclic dehypoxanthinyl futalosine synthase (EC 1.21.98.1). Genes: mqnC (A7X95_00215, A0A0A7V0D2)
  dehypoxanthine futalosine + S-adenosyl-L-methionine = cyclic dehypoxanthinylfutalosinate + 5'-deoxyadenosine + L-methionine + H(+) [RHEA:33083]
Member: 5,8-dihydroxy-2-naphthoate synthase (EC 4.1.99.29). Genes: mqnD (A7X95_00905, A0A0A7V2U4)
  cyclic dehypoxanthinylfutalosinate = 1,4-dihydroxy-6-naphthoate + dihydroxyacetone [RHEA:33087]
Other members. Genes: A7X95_01940 (A0A0A7V0C2)
